Organism: Anthoceros agrestis
Source: MapMan bin assignment (PLAZA 5.0)

Genes assigned to this bin (1):
- AagrBONN_evm.TU.Sc2ySwM_362.947

MapMan bin: Cellular respiration > oxidative phosphorylation > cytochrome c reductase complex > component cytochrome c1
Identifier: 2.4.3.2
Parent bin: Cellular respiration > oxidative phosphorylation > cytochrome c reductase complex
